# Nos3
Organism: Rattus norvegicus (translated from human by orthology)
Identifier: Q62600
Protein name: Nitric oxide synthase 3

Regulation collected from pathway and interaction resources:
- Phosphorylation at Tyr80 by Src [REACH, SIGNOR, Sparser; PMID 19342700, 32653904]; Abl1 [PhosphoSite, SIGNOR; PMID 32653904]
- Phosphorylation at Thr113 by Cdk5 [SIGNOR; PMID 20213743]
- Dephosphorylation at Thr494 by Ppp1ca [SIGNOR; PMID 19036824]; Ppp1cc [SIGNOR; PMID 19036824]; Ppp1cb [SIGNOR; PMID 19036824]
- Phosphorylation at Thr494 by Prkca [PhosphoSite, REACH, SIGNOR, Sparser, phosphoELM; PMID 21797845, 24379783, 24612481, 25020117, 25814956, 27191895, 28833096]; Prkcb [REACH, SIGNOR; PMID 24379783, 24790142]; Prkaa1 [PhosphoSite, SIGNOR, Sparser; PMID 24379783, 30217073]; Ppp1ca [SIGNOR; PMID 19036824]; Prkca [SIGNOR; PMID 24379783]; Prkce [SIGNOR; PMID 24379783]; Prkcz [SIGNOR; PMID 24379783]; Ppp1cc [SIGNOR; PMID 19036824]; Ppp1cb [SIGNOR; PMID 19036824]; Prkcq [SIGNOR; PMID 24379783]; Prkcd [SIGNOR; PMID 24379783]; Prkci [SIGNOR; PMID 24379783]; Prkch [SIGNOR; PMID 24379783]; Prkcg [SIGNOR; PMID 24379783]; Prkce [SIGNOR; PMID 24379783]; Prkcq [SIGNOR; PMID 24379783]; Prkcd [SIGNOR; PMID 24379783]; Prkag2 [SIGNOR; PMID 24379783]; Prkag1 [SIGNOR; PMID 24379783]; A6JVW1 [SIGNOR; PMID 24379783]; Prkab1 [SIGNOR; PMID 24379783]; A0A0G2JVK3 [SIGNOR; PMID 24379783]; Prkaa2 [SIGNOR; PMID 24379783]; Prkaca [PhosphoSite, phosphoELM]; Prkg2 [PhosphoSite, phosphoELM]
- Phosphorylation at Ser614 by Akt1 [PhosphoSite, SIGNOR, phosphoELM; PMID 24379783]; Prkaca [PhosphoSite, SIGNOR, phosphoELM; PMID 24379783]; Akt3 [SIGNOR; PMID 24379783]; Pdk1 [PhosphoSite, phosphoELM]
- Phosphorylation at Ser632 by Prkaca [HPRD, NCI-PID, PhosphoSite, SIGNOR, phosphoELM; PMID 10376602, 10376603, 10908731, 11978735, 12171920, 16839566, 24379783]; Prkaa1 [HPRD, PhosphoSite, phosphoELM]; Prkg2 [HPRD, PhosphoSite, phosphoELM]; Pim1 [PhosphoSite]; Prkx [HPRD, PhosphoSite, phosphoELM]
- Phosphorylation at Tyr656 by Ptk2b [PhosphoSite, REACH, SIGNOR, Sparser; PMID 18483407, 19934023, 26184181, 32383522, 33670865]
- Phosphorylation at Ser1176 by Akt1 [HPRD, KEA, NCI-PID, PhosphoSite, REACH, SIGNOR, Sparser, phosphoELM; PMID 10376603, 11696579, 20166139, 12446767, 12791703, 16043647, 16126727, 10376602, 11029403, 11044445, 11425855, 11729179, 12431978, 12759249, 17276402, 17319098, 18835939, 19654415, 20299462, 21388435, 23103584, 23306779, 25009123, 31817387, 33758788]; Prkag2 [HPRD, KEA, PhosphoSite, REACH, SIGNOR, phosphoELM; PMID 10376603, 11696579, 12446767, 12791703, 16043647, 16126727, 11729179, 18303014, 21597006]; Prkag1 [HPRD, KEA, PhosphoSite, REACH, SIGNOR, phosphoELM; PMID 10376603, 11696579, 12446767, 12791703, 16043647, 16126727, 11729179, 18303014, 21597006]; A6JVW1 [HPRD, KEA, PhosphoSite, REACH, SIGNOR, phosphoELM; PMID 10376603, 11696579, 12446767, 12791703, 16043647, 16126727, 11729179, 18303014, 21597006]; Prkaa1 [HPRD, KEA, PhosphoSite, REACH, SIGNOR, phosphoELM; PMID 10376603, 11696579, 12446767, 12791703, 16043647, 16126727, 11729179, 18303014, 21597006]; Prkab1 [HPRD, KEA, PhosphoSite, REACH, SIGNOR, phosphoELM; PMID 10376603, 11696579, 12446767, 12791703, 16043647, 16126727, 11729179, 18303014, 21597006]; A0A0G2JVK3 [HPRD, KEA, PhosphoSite, REACH, SIGNOR, phosphoELM; PMID 10376603, 11696579, 12446767, 12791703, 16043647, 16126727, 11729179, 18303014, 21597006]; Prkaa2 [HPRD, KEA, PhosphoSite, REACH, SIGNOR, phosphoELM; PMID 10376603, 11696579, 12446767, 12791703, 16043647, 16126727, 11729179, 18303014, 21597006]; Prkaca [SIGNOR; PMID 11729179]; Prkaca [HPRD, PhosphoSite, SIGNOR, phosphoELM; PMID 11729179]; Prkg2 [HPRD, PhosphoSite, phosphoELM]; Pdk1 [HPRD, PhosphoSite, phosphoELM]
- Phosphorylation at Ser1178 by Pkn2 [PhosphoSite, REACH; PMID 34499618]; Pdk1 [PhosphoSite, phosphoELM]